Pathway: Glycerolipid metabolism - Cytobacillus pseudoceanisediminis
KEGG pathway cpss00561
Organism: Cytobacillus pseudoceanisediminis (Prokaryotes > Bacteria > Bacilli > Cytobacillus)
Genes are placed on KEGG's reference pathway by orthology. The organism may not use every step.
Only part of this genome's gene assignments is listed here.
Class: Metabolism > Lipid metabolism

## Reactions
* Glycerol => sn-Glycerol 3-phosphate. ATP + Glycerol <=> ADP + sn-Glycerol 3-phosphate (R00847, EC 2.7.1.30). Catalysed by glycerol kinase: glpK (M5V91_02635).
* 1,2-Diacyl-sn-glycerol => Phosphatidate. ATP + 1,2-Diacyl-sn-glycerol <=> ADP + Phosphatidate (R02240, EC 2.7.1.107). Catalysed by diacylglycerol kinase (ATP): M5V91_20170.
* 1,2-Diacyl-sn-glycerol => 3-D-Glucosyl-1,2-diacylglycerol. UDP-glucose + 1,2-Diacyl-sn-glycerol <=> UDP + 3-D-Glucosyl-1,2-diacylglycerol (R02689, EC 2.4.1.315). Catalysed by processive 1,2-diacylglycerol beta-glucosyltransferase: M5V91_19905.
* 3-D-Glucosyl-1,2-diacylglycerol => Diglucosyldiacylglycerol. 3-D-Glucosyl-1,2-diacylglycerol + UDP-glucose <=> Diglucosyldiacylglycerol + UDP (R04377, EC 2.4.1.315). Catalysed by processive 1,2-diacylglycerol beta-glucosyltransferase: M5V91_19905.
* Diglucosyldiacylglycerol => Glycerophosphoglycoglycerolipid. Phosphatidylglycerol + Diglucosyldiacylglycerol <=> 1,2-Diacyl-sn-glycerol + Glycerophosphoglycoglycerolipid (R05081, EC 2.7.8.20). Catalysed by lipoteichoic acid synthase: M5V91_09940.
* alpha-Kojibiosyldiacylglycerol => Glycerophosphoglycoglycerolipid. Phosphatidylglycerol + alpha-Kojibiosyldiacylglycerol <=> 1,2-Diacyl-sn-glycerol + Glycerophosphoglycoglycerolipid (R10849, EC 2.7.8.20). Catalysed by lipoteichoic acid synthase: M5V91_09940.
* D-Glyceraldehyde <=> D-Glycerate. D-Glyceraldehyde + NAD+ + H2O <=> D-Glycerate + NADH + H+ (R01752, EC 1.2.1.3). Catalysed by aldehyde dehydrogenase (NAD+): M5V91_05955, M5V91_07775, M5V91_08485.
* Acyl-[acyl-carrier protein] => Acyl phosphate. Acyl-[acyl-carrier protein] + Orthophosphate <=> Acyl phosphate + Acyl-carrier protein (R12240, EC 2.3.1.274). Catalysed by phosphate acyltransferase: plsX (M5V91_12065).
